Organism: Pseudosulfitobacter pseudonitzschiae. Proteins placed by automatic annotation (unreviewed entries).

Sub-pathway: (R)-lactate from methylglyoxal
Step 2 of 2: hydroxyacylglutathione hydrolase (EC 3.1.2.6). Genes: gloB (SUH3_14960, A0A073J4B3), gloB (SULPSESMR1_02423, A0A221K2W8)
  an S-(2-hydroxyacyl)glutathione + H2O = a 2-hydroxy carboxylate + glutathione + H(+) [RHEA:21864]

Pathway: methylglyoxal degradation (secondary metabolite metabolism) in Pseudosulfitobacter pseudonitzschiae.
